# Amino sugar and nucleotide sugar metabolism - Glutamicibacter protophormiae
KEGG pathway gpr00520
Organism: Glutamicibacter protophormiae (Prokaryotes > Bacteria > Actinomycetota > Glutamicibacter)
Projected from a reference pathway through KEGG orthologs, so not all of it need apply to this organism.
Only part of this genome's gene assignments is listed here.
Class: Metabolism > Glycan biosynthesis and metabolism

[UDP-MurNAc biosynthesis, Fru-6P => UDP-MurNAc (module M00995, complete in this genome)]
(1) D-Fructose 6-phosphate => D-Glucosamine 6-phosphate. L-Glutamine + D-Fructose 6-phosphate <=> L-Glutamate + D-Glucosamine 6-phosphate (R00768, EC 2.6.1.16). Catalysed by glutamine---fructose-6-phosphate transaminase (isomerizing): glmS (JQN66_11850).
(2) D-Glucosamine 6-phosphate <=> alpha-D-Glucosamine 1-phosphate. alpha-D-Glucosamine 1-phosphate <=> D-Glucosamine 6-phosphate (R02060, EC 5.4.2.10). Catalysed by phosphoglucosamine mutase: JQN66_11875.
(3) alpha-D-Glucosamine 1-phosphate => N-Acetyl-alpha-D-glucosamine 1-phosphate. Acetyl-CoA + alpha-D-Glucosamine 1-phosphate <=> CoA + N-Acetyl-alpha-D-glucosamine 1-phosphate (R05332, EC 2.3.1.157). Catalysed by bifunctional UDP-N-acetylglucosamine pyrophosphorylase / glucosamine-1-phosphate N-acetyltransferase: glmU (JQN66_04245).
(4) N-Acetyl-alpha-D-glucosamine 1-phosphate => UDP-N-acetyl-alpha-D-glucosamine. UTP + N-Acetyl-alpha-D-glucosamine 1-phosphate <=> Diphosphate + UDP-N-acetyl-alpha-D-glucosamine (R00416, EC 2.7.7.23). Catalysed by bifunctional UDP-N-acetylglucosamine pyrophosphorylase / glucosamine-1-phosphate N-acetyltransferase: glmU.
(5) UDP-N-acetyl-alpha-D-glucosamine => UDP-N-acetyl-3-(1-carboxyvinyl)-D-glucosamine. Phosphoenolpyruvate + UDP-N-acetyl-alpha-D-glucosamine <=> UDP-N-acetyl-3-(1-carboxyvinyl)-D-glucosamine + Orthophosphate (R00660, EC 2.5.1.7). Catalysed by UDP-N-acetylglucosamine 1-carboxyvinyltransferase: murA (JQN66_07440).
(6) UDP-N-acetyl-3-(1-carboxyvinyl)-D-glucosamine => UDP-N-acetylmuramate. UDP-N-acetylmuramate + NAD+ <=> UDP-N-acetyl-3-(1-carboxyvinyl)-D-glucosamine + NADH + H+ (R03191, EC 1.3.1.98). Catalysed by UDP-N-acetylmuramate dehydrogenase: JQN66_12250. Alternatively: UDP-N-acetylmuramate + NADP+ <=> UDP-N-acetyl-3-(1-carboxyvinyl)-D-glucosamine + NADPH + H+ (R03192, EC 1.3.1.98). Catalysed by UDP-N-acetylmuramate dehydrogenase: JQN66_12250.

[UDP-Glc biosynthesis, Glc => UDP-Glc (module M00549, complete in this genome)]
(1) alpha-D-Glucose => alpha-D-Glucose 6-phosphate. ATP + alpha-D-Glucose <=> ADP + alpha-D-Glucose 6-phosphate (R01786, EC 2.7.1.2). Catalysed by glucokinase: JQN66_04685, JQN66_17040. Alternatively: Polyphosphate + alpha-D-Glucose <=> Polyphosphate + alpha-D-Glucose 6-phosphate (R02189, EC 2.7.1.63). Catalysed by polyphosphate glucokinase: JQN66_13850.
(2) alpha-D-Glucose 6-phosphate <=> D-Glucose 1-phosphate. D-Glucose 1-phosphate <=> alpha-D-Glucose 6-phosphate (R00959, EC 5.4.2.2). Catalysed by phosphoglucomutase: JQN66_00325.
(3) D-Glucose 1-phosphate <=> UDP-glucose. UTP + D-Glucose 1-phosphate <=> Diphosphate + UDP-glucose (R00289, EC 2.7.7.9). Catalysed by UTP--glucose-1-phosphate uridylyltransferase: galU (JQN66_07500).

[GDP-Man biosynthesis, Fru-6P => GDP-Man (module M01000, complete in this genome)]
(1) D-Fructose 6-phosphate <=> D-Mannose 6-phosphate. D-Mannose 6-phosphate <=> D-Fructose 6-phosphate (R00772, EC 5.3.1.8). Catalysed by mannose-6-phosphate isomerase: manA (JQN66_04040).
(2) D-Mannose 6-phosphate <=> D-Mannose 1-phosphate (R01818, EC 5.4.2.8). Catalysed by phosphomannomutase: JQN66_02440, JQN66_04325.
(3) D-Mannose 1-phosphate <=> GDP-mannose. GTP + D-Mannose 1-phosphate <=> Diphosphate + GDP-mannose (R00885, EC 2.7.7.13). Catalysed by mannose-1-phosphate guanylyltransferase: JQN66_03825.

[Further reactions]
  UDP-glucose => UDP-glucuronate. UDP-glucose + H2O + 2 NAD+ <=> UDP-glucuronate + 2 NADH + 2 H+ (R00286, EC 1.1.1.22). Catalysed by UDPglucose 6-dehydrogenase: JQN66_11870.
  UDP-glucose <=> UDP-alpha-D-galactose (R00291, EC 5.1.3.2). Catalysed by UDP-glucose 4-epimerase: galE (JQN66_07375).
  D-Glucosamine 6-phosphate => D-Fructose 6-phosphate. D-Glucosamine 6-phosphate + H2O <=> D-Fructose 6-phosphate + Ammonia (R00765, EC 3.5.99.6). Catalysed by glucosamine-6-phosphate deaminase: JQN66_04495.
  UDP-N-acetyl-alpha-D-glucosamine <=> UDP-N-acetyl-D-mannosamine (R00420, EC 5.1.3.14). Catalysed by UDP-N-acetylglucosamine 2-epimerase (non-hydrolysing): wecB (JQN66_07170).
  N-Acetyl-D-glucosamine 6-phosphate => D-Glucosamine 6-phosphate. N-Acetyl-D-glucosamine 6-phosphate + H2O <=> D-Glucosamine 6-phosphate + Acetate (R02059, EC 3.5.1.25). Catalysed by N-acetylglucosamine-6-phosphate deacetylase: nagA (JQN66_06575).
  Chitobiose => N-Acetyl-D-glucosamine. Chitobiose + H2O <=> 2 N-Acetyl-D-glucosamine (R00022, EC 3.2.1.52). Catalysed by beta-N-acetylhexosaminidase: JQN66_01830, JQN66_04500.
  alpha-D-Glucose 6-phosphate <=> beta-D-Fructose 6-phosphate (R02740, EC 5.3.1.9). Catalysed by glucose-6-phosphate isomerase: JQN66_09890.
  alpha-D-Glucose 6-phosphate <=> D-Fructose 6-phosphate (R13199, EC 5.3.1.9). Catalysed by glucose-6-phosphate isomerase: JQN66_09890.
  D-Glucose 1-phosphate => dTDP-glucose. dTTP + D-Glucose 1-phosphate <=> Diphosphate + dTDP-glucose (R02328, EC 2.7.7.24). Catalysed by glucose-1-phosphate thymidylyltransferase: rfbA (JQN66_07185).
  D-Fructose => D-Fructose 6-phosphate. ATP + D-Fructose <=> ADP + D-Fructose 6-phosphate (R00760, EC 2.7.1.4). Catalysed by fructokinase: JQN66_00220, JQN66_13960.

[Modules complete in this genome]
  UDP-Glc biosynthesis, Glc => UDP-Glc (M00549)
  UDP-GlcNAc biosynthesis, prokaryotes, Fru-6P => UDP-GlcNAc (M00909)
  UDP-MurNAc biosynthesis, Fru-6P => UDP-MurNAc (M00995)
  GDP-Man biosynthesis, Fru-6P => GDP-Man (M01000)
